A KEGG organism pathway
Organism: Micavibrio aeruginosavorus ARL-13 (Prokaryotes > Bacteria > Bdellovibrionota > Micavibrio)
Genes are placed on KEGG's reference pathway by orthology. The organism may not use every step.

Reactions:
  3-Oxo-OPC8-CoA => OPC6-CoA. OPC6-CoA + Acetyl-CoA <=> CoA + 3-Oxo-OPC8-CoA (R07891, EC 2.3.1.16). Catalysed by acetyl-CoA acyltransferase: fadA3 (MICA_2385).
  3-Oxo-OPC6-CoA => OPC4-CoA. OPC4-CoA + Acetyl-CoA <=> CoA + 3-Oxo-OPC6-CoA (R07895, EC 2.3.1.16). Catalysed by acetyl-CoA acyltransferase: fadA3.
  3-Oxo-OPC4-CoA => (+)-7-Isojasmonic acid CoA. (+)-7-Isojasmonic acid CoA + Acetyl-CoA <=> CoA + 3-Oxo-OPC4-CoA (R07899, EC 2.3.1.16). Catalysed by acetyl-CoA acyltransferase: fadA3.

The pathway described above: alpha-Linolenic acid metabolism - Micavibrio aeruginosavorus ARL-13
KEGG pathway mai00592
Class: Metabolism > Lipid metabolism
